Formaldehyde degradation in Bradyrhizobium huanghuaihaiense

Class: One-carbon metabolism. Proteins placed by automatic annotation (unreviewed entries).

Sub-pathway: formate from formaldehyde (glutathione route)
Step 1 of 3: S-(hydroxymethyl)glutathione synthase (EC 4.4.1.22). Genes: gfa (IQ16_04157, A0A562RHB4)
  S-(hydroxymethyl)glutathione = glutathione + formaldehyde [RHEA:22488]
